EMBL GEMs Sulfitobacter pseudonitzschiae SMR1: Inorganic Ion Transport and Metabolism
Organism: Sulfitobacter pseudonitzschiae SMR1
29 reactions and 26 genes.
The model file names no subsystems; reactions are grouped by the subsystem or pathway that their identifiers have in BiGG, VMH, KEGG or MetaCyc, so a group may be only a fragment of its pathway.

1. Calcium / sodium antiporter (1:1)
   Calcium [cytosol] + Sodium [periplasm] <-> Sodium [cytosol] + Calcium [periplasm]
   Genes: WP_089422311.1

2. Chloride transport out via proton antiport (2:1) (periplasm)
   H+ [cytosol] + 2 Chloride [periplasm] -> 2 Chloride [cytosol] + H+ [periplasm]

3. Cobalt (Co+2) transport out via proton antiport (periplasm)
   Co2+ [cytosol] + H+ [periplasm] -> H+ [cytosol] + Co2+ [periplasm]
   Genes: WP_089419521.1

4. Cuprous Oxidase (Cu+1), EC 1.16.3
   4 Cu+ + 4 H+ + O2 -> 4 Cu2+ + 2 H2O  (periplasm)
   Genes: WP_089420645.1 or WP_089422121.1

5. Copper (Cu+2) ABC transporter (periplasm), EC 3.6.3.4
   ATP [cytosol] + Cu2+ [cytosol] + H2O [cytosol] -> ADP [cytosol] + H+ [cytosol] + Phosphate [cytosol] + Cu2+ [periplasm]
   Genes: WP_089419595.1

6. Glycosyl transferase
   Enterochelin + UDPglucose -> H+ + UDP + Enterobactin monoglycosylated  (cytosol)

7. Glycosyl transferase
   UDPglucose + Enterobactin monoglycosylated -> H+ + UDP + Salmochelin-S4  (cytosol)

8. FMNH2-dependent monooxygenase (butanesulfonate), EC 1.14.14.5
   Butanesulfonate + Reduced FMN + O2 -> Butanal + FMN + H+ + H2O + Sulfite  (cytosol)

9. Enterochelin transport (secretion periplasm)
   Enterochelin [periplasm] + H+ [periplasm] -> H+ [cytosol] + Enterochelin [extracellular space]
   Genes: WP_089420760.1

10. Magnesium (Mg+2) ABC transporter (ubtake, periplasm), EC 3.6.3.2
   ATP [cytosol] + H2O [cytosol] + Magnesium [periplasm] -> ADP [cytosol] + H+ [cytosol] + Magnesium [cytosol] + Phosphate [cytosol]
   Genes: WP_089422037.1

11. Manganese (Mn+2) transport out via proton antiport (periplasm)
   Mn2+ [cytosol] + H+ [periplasm] -> H+ [cytosol] + Mn2+ [periplasm]
   Genes: WP_089419521.1

12. Molybdate transport via ABC system (periplasm), EC 3.6.3.29
   ATP [cytosol] + H2O [cytosol] + Molybdate [periplasm] -> ADP [cytosol] + H+ [cytosol] + Molybdate [cytosol] + Phosphate [cytosol]
   Genes: WP_089420789.1 and WP_089420790.1 and WP_089422280.1

13. Sodium transport out via proton antiport (cytoplasm to periplasm)
   Sodium [cytosol] + H+ [periplasm] -> H+ [cytosol] + Sodium [periplasm]
   Genes: WP_089419540.1 or WP_089422073.1 or WP_089422673.1 or WP_089422733.1

14. Ammonia reversible transport (periplasm)
   Ammonium [periplasm] <-> Ammonium [cytosol]
   Genes: WP_089420360.1 (can also be spontaneous)

15. Nickle (Ni+2) transport out via proton antiport (periplasm)
   Nickel [cytosol] + H+ [periplasm] -> H+ [cytosol] + Nickel [periplasm]
   Genes: WP_089419521.1

16. O2 transport via diffusion (periplasm)
   O2 [periplasm] <-> O2 [cytosol]
   Genes: none (spontaneous)

17. Salmochelin S4 transport secretion periplasm
   H+ [periplasm] + Salmochelin-S4 [periplasm] -> H+ [cytosol] + Salmochelin-S4 [extracellular space]

18. Sulfate transport in via proton symport (periplasm to cytoplasm)
   H+ [periplasm] + Sulfate [periplasm] -> H+ [cytosol] + Sulfate [cytosol]
   Genes: WP_089420181.1

19. Sulfate transport via ABC system (periplasm), EC 3.6.3.25
   ATP [cytosol] + H2O [cytosol] + Sulfate [periplasm] -> ADP [cytosol] + H+ [cytosol] + Phosphate [cytosol] + Sulfate [cytosol]
   Genes: WP_089420789.1 and WP_089420790.1 and WP_089422280.1

20. Cadmium (Cd+2) transport out via proton antiport (periplasm)
   Cadmium [cytosol] + H+ [periplasm] -> H+ [cytosol] + Cadmium [periplasm]
   Genes: WP_089419521.1

21. Cadmium (+2) transport in via permease (no H+)
   Cadmium [periplasm] -> Cadmium [cytosol]

22. Iron (II) transport via ABC system (periplasm)
   ATP [cytosol] + H2O [cytosol] + Fe2+ [periplasm] -> ADP [cytosol] + Fe2+ [cytosol] + H+ [cytosol] + Phosphate [cytosol]
   Genes: WP_089423300.1

23. Iron (Fe+2) transport out via proton antiport (periplasm)
   Fe2+ [cytosol] + H+ [periplasm] -> H+ [cytosol] + Fe2+ [periplasm]
   Genes: WP_089419521.1

24. Ferroxidase, EC 1.16.3.1
   4 Fe2+ + 4 H+ + O2 -> 4 Fe3+ + 2 H2O  (periplasm)
   Genes: WP_089420645.1 or WP_089422121.1

25. Iron (III) transport via ABC system (periplasm to cytoplasm), EC 3.6.3.30
   ATP [cytosol] + H2O [cytosol] + Fe3+ [periplasm] -> ADP [cytosol] + Fe3+ [cytosol] + H+ [cytosol] + Phosphate [cytosol]
   Genes: WP_089419407.1 and WP_089419823.1 and WP_089421395.1

26. Potassium transport in via proton symport (periplasm)
   H+ [periplasm] + Potassium [periplasm] -> H+ [cytosol] + Potassium [cytosol]
   Genes: WP_089420349.1 or (WP_089420349.1 and WP_089422135.1)

27. Potassium transport out via proton antiport (periplasm)
   Potassium [cytosol] + H+ [periplasm] -> H+ [cytosol] + Potassium [periplasm]
   Genes: WP_089419540.1 or WP_089420655.1 or WP_089422073.1

28. Zinc (Zn+2) transport out via proton antiport (periplasm)
   Zinc [cytosol] + H+ [periplasm] -> H+ [cytosol] + Zinc [periplasm]
   Genes: WP_089419521.1

29. Zinc (Zn+2) transport via ABC system (periplasm), EC 3.6.3.5
   ATP [cytosol] + H2O [cytosol] + Zinc [periplasm] -> ADP [cytosol] + H+ [cytosol] + Phosphate [cytosol] + Zinc [cytosol]
   Genes: WP_089419774.1 and WP_089419775.1 and WP_089419777.1